MapMan bin: Multi-process regulation > calcium-dependent signalling > SnRK2-interacting calcium sensor activities > SRC1-clade calcium sensor
Species: Trifolium pratense
Database: MapMan bin assignment (PLAZA 5.0)
Identifier: 27.7.3.3
Parent bin: Multi-process regulation > calcium-dependent signalling > SnRK2-interacting calcium sensor activities

Genes assigned to this bin (3):
- TPR.G16198
- TPR.G18295
- TPR.G27881
